Transport, extracellular in Nitrococcus mobilis Nb 231
Subsystem of EMBL GEMs Nitrococcus mobilis Nb 231, a genome-scale metabolic model of Nitrococcus mobilis Nb 231. It holds 21 reactions and 15 genes.
The model file names no subsystems; reactions are grouped by the subsystem or pathway that their identifiers have in BiGG, VMH, KEGG or MetaCyc, so a group may be only a fragment of its pathway.

reaction | equation | compartment | EC | gene rule | PMID
Acetaldehyde reversible transport | Acetaldehyde [extracellular space] <=> Acetaldehyde [cytosol] | several | - | none (spontaneous) | -
L arganine reversible transport via proton symport | L-Arginine [extracellular space] + H+ [extracellular space] => L-Arginine [cytosol] + H+ [cytosol] | several | - | WP_005000827.1 | -
Benzoate transport (diffusion) | Benzoate [extracellular space] <=> Benzoate [cytosol] | several | - | none (spontaneous) | -
Choline transport via proton symport | Choline [extracellular space] + H+ [extracellular space] <=> Choline [cytosol] + H+ [cytosol] | several | - | WP_004998620.1 | -
Citrate transport via succinate antiport | Succinate [cytosol] + Citrate [extracellular space] => Citrate [cytosol] + Succinate [extracellular space] | several | - | - | -
CO2 transporter via diffusion | CO2 [extracellular space] <=> CO2 [cytosol] | several | - | none (spontaneous) | -
Ethanolamine transport via diffusion  extracellular | Ethanolamine [extracellular space] <=> Ethanolamine [cytosol] | several | - | - | -
H2O transport via diffusion | H2O [extracellular space] <=> H2O [cytosol] | several | - | none (spontaneous) | -
H2St | Hydrogen sulfide [extracellular space] <=> Hydrogen sulfide [cytosol] | several | - | none (spontaneous) | -
Potassium reversible transport  via proton symport | H+ [extracellular space] + Potassium [extracellular space] => H+ [cytosol] + Potassium [cytosol] | several | - | WP_005000906.1 or WP_005002052.1 or WP_005002685.1 | -
Sodium proton antiporter  HNA is 11 | Sodium [cytosol] + H+ [extracellular space] => H+ [cytosol] + Sodium [extracellular space] | several | - | WP_005000809.1 or WP_005002579.1 or WP_005004054.1 or WP_005004056.1 or WP_005004059.1 | -
Sodium proton antiporter (H:NA is 1.5) | 2 Sodium [cytosol] + 3 H+ [extracellular space] => 3 H+ [cytosol] + 2 Sodium [extracellular space] | several | - | WP_005001061.1 | -
Ammonia reversible transport | Ammonium [extracellular space] <=> Ammonium [cytosol] | several | - | none (spontaneous) | -
NO transport (diffusion) | Nitric oxide [extracellular space] <=> Nitric oxide [cytosol] | several | - | - | -
O2 transport  diffusion | O2 [extracellular space] <=> O2 [cytosol] | several | - | none (spontaneous) | -
Phosphate reversible transport via symport | H+ [extracellular space] + Phosphate [extracellular space] <=> H+ [cytosol] + Phosphate [cytosol] | several | - | WP_005000767.1 or WP_005004800.1 | -
L proline reversible transport via proton symport | H+ [extracellular space] + L-Proline [extracellular space] <=> H+ [cytosol] + L-Proline [cytosol] | several | - | WP_050756138.1 | -
Pyridoxine transport via diffusion | Pyridoxine [extracellular space] <=> Pyridoxine [cytosol] | several | - | - | -
Spermidine transport out via proton antiport | Spermidine [cytosol] + H+ [extracellular space] => H+ [cytosol] + Spermidine [extracellular space] | several | - | WP_005001234.1 | -
Urea transport via facilitate diffusion | Urea [extracellular space] <=> Urea [cytosol] | several | - | - | -
Xanthosine transport in via proton symport | H+ [extracellular space] + Xanthosine [extracellular space] <=> H+ [cytosol] + Xanthosine [cytosol] | several | - | - | -